MapMan bin: Vesicle trafficking > post-Golgi trafficking > target membrane fusion > membrane fusion complexes > Qa-type SNARE components > SYP3-group component
Species: Oryza alta
Database: MapMan bin assignment (PLAZA 5.0)
Identifier: 22.3.5.1.1.3
Parent bin: Vesicle trafficking > post-Golgi trafficking > target membrane fusion > membrane fusion complexes > Qa-type SNARE components

Genes assigned to this bin (2):
- GWHGAZTO040947
- GWHGAZTO053518
